Coenzyme metabolism > phylloquinone biosynthesis > salvage phytyl-diphosphate biosynthesis
Lupinus albus, MapMan bin assignment (PLAZA 5.0)

Identifier: 7.14.1
Parent bin: Coenzyme metabolism > phylloquinone biosynthesis
Child terms with annotated genes: Coenzyme metabolism > phylloquinone biosynthesis > salvage phytyl-diphosphate biosynthesis > phytyl-phosphate kinase (VTE6) (1)

Coenzyme metabolism > phylloquinone biosynthesis > salvage phytyl-diphosphate biosynthesis > phytyl-phosphate kinase (VTE6) (1):
Lalb_Chr20g0109131
